Fatty acid beta-oxidation in Posidoniimonas polymericola

Class: Lipid metabolism. Proteins placed by automatic annotation (unreviewed entries).

Member: 3-hydroxyacyl-CoA dehydrogenase (EC 1.1.1.35). Genes: fadB (Pla123a_08880, A0A5C5YSZ7)
  a (3S)-3-hydroxyacyl-CoA + NAD(+) = a 3-oxoacyl-CoA + NADH + H(+) [RHEA:22432]
